A KEGG organism pathway
Organism: Anopheles albimanus (Eukaryotes > Animals > Insects > Diptera)
Genes are placed on KEGG's reference pathway by orthology. The organism may not use every step.

Reactions:
- [Protein]-L-serine + UDP-N-acetyl-D-galactosamine => Tn antigen. UDP-N-acetyl-D-galactosamine + [Protein]-L-serine <=> UDP + Tn antigen (R05907, EC 2.4.1.41). Catalysed by polypeptide N-acetylgalactosaminyltransferase: Pgant7 (118464356), Pgant1 (118464468), 118465386, 118465820, Pgant35A (118466694), 118467205, 118467206, 118467207, 118467208, 118458789, 118467628, 118467638, 118467639, 118467640, Pgant5 (118459081), Pgant2 (118460012), Pgant3 (118461401).
- Tn antigen => Thomsen-Friedenreich antigen. UDP-D-galactose + Tn antigen <=> UDP + Thomsen-Friedenreich antigen (R05908, EC 2.4.1.122). Catalysed by glycoprotein-N-acetylgalactosamine 3-beta-galactosyltransferase: 118464262, 118458112.

Name of this pathway: Mucin type O-glycan biosynthesis - Anopheles albimanus
KEGG pathway aali00512
Class: Metabolism > Glycan biosynthesis and metabolism

O-glycans are a class of glycans that modify serine or threonine residues of proteins. Biosynthesis of O-glycans starts from the transfer of N-acetylgalactosamine (GalNAc) to serine or threonine. The first GalNAc may be extended with sugars including galactose, N-acetylglucosamine, fucose, or sialic acid, but not mannose, glucose, or xylose. Depending on the sugars added, there are four common O-glycan core structures, cores 1 through 4, and an additional four, cores 5 though 8. Mucins are highly O-glycosylated glycoproteins ubiquitous in mucous secretions on cell surfaces and in body fluids. Mucin O-glycans can be branched, and many sugars or groups of sugars are antigenic. Important modifications of mucin O-glycans include O-acetylation of sialic acid and O-sulfation of galactose and N-acetylglucosamine.
